A KEGG organism pathway
Organism: Gordonia sp. KTR9 (Prokaryotes > Bacteria > Actinomycetota > Gordonia)
Projected from a reference pathway through KEGG orthologs, so not all of it need apply to this organism.

[Reactions]
  Benzyl alcohol => Benzaldehyde. Benzyl alcohol + NAD+ <=> Benzaldehyde + NADH + H+ (R01763, EC 1.1.1.90). Catalysed by aryl-alcohol dehydrogenase: KTR9_0719, KTR9_2809.
  4-Methylcatechol => 3-Methyl-cis,cis-hexadienedioate. 4-Methylcatechol + Oxygen <=> 3-Methyl-cis,cis-hexadienedioate (R05299, EC 1.13.11.1). Catalysed by catechol 1,2-dioxygenase: KTR9_4085.

Name of this pathway: Toluene degradation - Gordonia sp. KTR9
KEGG pathway gor00623
Class: Metabolism > Xenobiotics biodegradation and metabolism
